EMBL GEMs Nocardia uniformis NBRC 13702: Putative Transporters
Organism: Nocardia uniformis NBRC 13702
4 reactions and 2 genes.
The model file names no subsystems; reactions are grouped by the subsystem or pathway that their identifiers have in BiGG, VMH, KEGG or MetaCyc, so a group may be only a fragment of its pathway.

reaction | equation | compartment | EC | gene rule | PMID
GALCTt2r: D-galactarte transport via proton symport, reversible | D-Galactarate [extracellular space] + H+ [extracellular space] <=> D-Galactarate [cytosol] + H+ [cytosol] | several | - | - | -
GLUABUTt7: 4-aminobutyrate/glutamate antiport | 4-Aminobutanoate [cytosol] + L-Glutamate [extracellular space] <=> L-Glutamate [cytosol] + 4-Aminobutanoate [extracellular space] | several | - | WP_067519899.1 | -
HCINNMt2r: 3-hydroxycinnamic acid transport via proton symport, reversible | 3-hydroxycinnamic acid [extracellular space] + H+ [extracellular space] <=> 3-hydroxycinnamic acid [cytosol] + H+ [cytosol] | several | - | WP_084520906.1 | -
HPPPNt2r: 3-(3-hydroxyphenyl)propionate transport via proton symport, reversible | 3-(3-hydroxy-phenyl)propionate [extracellular space] + H+ [extracellular space] <=> 3-(3-hydroxy-phenyl)propionate [cytosol] + H+ [cytosol] | several | - | WP_084520906.1 | -